IMP biosynthesis via salvage pathway in Phascolarctobacterium succinatutens YIT 12067

Class: Purine metabolism. Proteins placed by automatic annotation (unreviewed entries).

Sub-pathway: IMP from hypoxanthine
Step 1 of 1: hypoxanthine phosphoribosyltransferase (EC 2.4.2.8). Genes: hpt (HMPREF9443_01689, E8LFP8)
  GMP + diphosphate = guanine + 5-phospho-alpha-D-ribose 1-diphosphate [RHEA:25424]
  IMP + diphosphate = hypoxanthine + 5-phospho-alpha-D-ribose 1-diphosphate [RHEA:17973]
